Organism: Niabella drilacis. Proteins placed by automatic annotation (unreviewed entries).

Member: aldose 1-epimerase (EC 5.1.3.3). Genes: SAMN04487894_10879 (A0A1G6TY49), SAMN04487894_11235 (A0A1G6WUJ1)
  alpha-D-glucose = beta-D-glucose [RHEA:10264]

Pathway: hexose metabolism (carbohydrate metabolism) in Niabella drilacis.
